Glycolysis in Cuniculiplasma divulgatum

Class: Carbohydrate degradation. Proteins placed by automatic annotation (unreviewed entries).

Sub-pathway: pyruvate from D-glyceraldehyde 3-phosphate
Step 1 of 5: glyceraldehyde-3-phosphate dehydrogenase (phosphorylating) (EC 1.2.1.12); glyceraldehyde-3-phosphate dehydrogenase (NAD(P)(+)) (phosphorylating) (EC 1.2.1.59). Genes: gap (CPM_0301, A0A1N5SRL4)
  D-glyceraldehyde 3-phosphate + phosphate + NAD(+) = (2R)-3-phospho-glyceroyl phosphate + NADH + H(+) [RHEA:10300]
  D-glyceraldehyde 3-phosphate + phosphate + NADP(+) = (2R)-3-phospho-glyceroyl phosphate + NADPH + H(+) [RHEA:10296]
Step 2 of 5: phosphoglycerate kinase (EC 2.7.2.3). Genes: pgk (CPM_0430, A0A1R4A5T0)
  (2R)-3-phosphoglycerate + ATP = (2R)-3-phospho-glyceroyl phosphate + ADP [RHEA:14801]
Step 3 of 5: phosphoglycerate mutase (2,3-diphosphoglycerate-dependent) (EC 5.4.2.11); phosphoglycerate mutase (2,3-diphosphoglycerate-independent) (EC 5.4.2.12). Genes: apgM (CPM_0369, A0A1N5SYD1)
  (2R)-2-phosphoglycerate = (2R)-3-phosphoglycerate [RHEA:15901]
Step 4 of 5: phosphopyruvate hydratase (EC 4.2.1.11). Genes: eno (CPM_1290, A0A1R4A7Z2)
  (2R)-2-phosphoglycerate = phosphoenolpyruvate + H2O [RHEA:10164]
Step 5 of 5: pyruvate kinase (EC 2.7.1.40). Genes: CPM_1477 (A0A1N5VRG4)
  pyruvate + ATP = phosphoenolpyruvate + ADP + H(+) [RHEA:18157]

Not placed at a step:
Other members. Genes: CPM_1578 (A0A1R4A8S6)
